# ABC transporters - Magnetospira sp. QH-2
KEGG pathway magq02010
Organism: Magnetospira sp. QH-2 (Prokaryotes > Bacteria > Alphaproteobacteria > Magnetospira)
Genes are placed on KEGG's reference pathway by orthology. The organism may not use every step.
Class: Environmental Information Processing > Membrane transport

[Interactions and regulation (reference wiring, genes placed by orthology)]
- Orthophosphate is linked to the complex of pstB + MGMAQ_1481 [pstA] + MGMAQ_1482 [pstC] + MGMAQ_2921 [pstS]/MGMAQ_1483 [pstS] (relation type not given).
- Nitrate/Nitrite/Cyanate is linked to the complex of MGMAQ_2324 [nrtC] + MGMAQ_2323 [nrtB] + MGMAQ_2322 [nrtA] (relation type not given).
- 4-Amino-5-hydroxymethyl-2-methylpyrimidine/N-Formyl-4-amino-5-aminomethyl-2-methylpyrimidine is linked to the complex of MGMAQ_2042 [thiZ] + MGMAQ_2043 [thiX] + MGMAQ_2044 [thiY] (relation type not given).
- Fe3+ is linked to the complex of cysA + MGMAQ_2651 [afuB] + MGMAQ_2650 [afuA] (relation type not given).
- Molybdate is linked to the complex of modC/MGMAQ_1198 [modC] + modB + modA (relation type not given).
- L-Amino acid is linked to aapJ (relation type not given).
- Lipoprotein is linked to the complex of lolD + lolC (relation type not given).
- Lipopolysaccharide is linked to the complex of lptB + MGMAQ_2551 [lptG] + MGMAQ_2550 [lptF] (relation type not given).
- Heme is linked to the complex of ccmA + ccmB + ccmC (relation type not given).
- Maltose/Maltodextrin is linked to yurJ/MGMAQ_0166 [malK] (relation type not given).
- Betaine/Choline/L-Proline is linked to the complex of proV + proW + MGMAQ_1363 [proX] (relation type not given).
- Galactose oligosaccharide/Cyclomaltodextrin/Maltodextrin is linked to yurJ/MGMAQ_0166 [malK] (relation type not given).
- L-Lysine/L-Arginine/L-Ornithine is linked to the complex of MGMAQ_3576 [putative lysine/arginine/ornithine/histidine/octopine transport system permease protein] + MGMAQ_3574 [putative lysine/arginine/ornithine/histidine/octopine transport system ATP-binding protein] + MGMAQ_3577 [putative lysine/arginine/ornithine/histidine/octopine transport system permease protein] + MGMAQ_3575 [putative lysine/arginine/ornithine/histidine/octopine transport system substrate-binding protein] (relation type not given).
- L-Valine/L-Leucine/L-Isoleucine is linked to the complex of livF/MGMAQ_0194 [livF] + livG/MGMAQ_0195 [livG]/MGMAQ_1944 [livG] + MGMAQ_0196 [livM]/MGMAQ_1941 [livM]/MGMAQ_2709 [livM] + MGMAQ_0197 [livH]/MGMAQ_2710 [livH]/MGMAQ_1942 [livH] + MGMAQ_0200 [livK] group (MGMAQ_0200 [livK], MGMAQ_2318 [livK], MGMAQ_3144 [livK], MGMAQ_1940 [livK]) (relation type not given).
- Melibiose/Raffinose/Isomaltotriose is linked to yurJ (relation type not given).
- Mannitol/D-Sorbitol is linked to the complex of yurJ/MGMAQ_0166 [malK] + MGMAQ_0167 [smoG] + MGMAQ_0168 [smoF] + MGMAQ_0169 [smoE] (relation type not given).
- Urea is linked to the complex of MGMAQ_0759 [urtE] + MGMAQ_0758 [urtD] + MGMAQ_0757 [urtC] + MGMAQ_0756 [urtB] + MGMAQ_0755 [urtA] (relation type not given).
- Sucrose/Maltose/alpha,alpha-Trehalose is linked to yurJ (relation type not given).
- alpha,alpha-Trehalose/Maltose is linked to MGMAQ_0166 [malK] (relation type not given).
- Cellobiose is linked to yurJ (relation type not given).
- alpha-1,5-L-Arabinobiose/alpha-1,5-L-Arabinotriose/alpha-1,5-L-Arabinotetraose is linked to yurJ (relation type not given).
- Chitobiose is linked to yurJ (relation type not given).
- Phospholipid is linked to the complex of MGMAQ_3135 [mlaF]/MGMAQ_2576 [mlaF] + MGMAQ_3136 [mlaE]/MGMAQ_2575 [mlaE] + MGMAQ_1503 [mlaC]/MGMAQ_1504 [mlaC]/MGMAQ_0555 [mlaC] + MGMAQ_3134 [mlaD]/MGMAQ_1802 [mlaD]/MGMAQ_1803 [mlaD] (relation type not given).
- D-Glucose/D-Mannose is linked to yurJ (relation type not given).
- Adenosine/Inosine/Uridine is linked to the complex of MGMAQ_1870 [bmpA]/MGMAQ_2857 [bmpA]/MGMAQ_2598 [bmpA] + MGMAQ_2600 [nupC]/MGMAQ_2856 [nupC] + MGMAQ_2603 [nupA]/MGMAQ_2854 [nupA] + MGMAQ_2599 [nupB]/MGMAQ_2855 [nupB] (relation type not given).
- Zinc cation is linked to the complex of znuC + znuB + znuA (relation type not given).
- D-Xylose is linked to the complex of MGMAQ_3279 [xylG] + xylH + xylF (relation type not given).
- Cobalt ion is linked to the complex of MGMAQ_2330 [cbiQ] + cbiM + MGMAQ_2331 [cbiO] + cbiN (relation type not given).
- Nickel is linked to the complex of MGMAQ_2330 [cbiQ] + cbiM + MGMAQ_2331 [cbiO] (relation type not given).
- Biotin is linked to MGMAQ_1810 [bioY] (relation type not given).
- Biotin is linked to MGMAQ_1810 [bioY] (relation type not given).

[Genes]
- MGMAQ_2322: Putative nitrate ABC transporter (Substrate-binding protein) (ntrA-like protein) [K15576]
- MGMAQ_2323: Putative nitrate ABC transporter (permease protein) (ntrB-like protein) [K15577]
- MGMAQ_2324: Putative nitrate ABC transporter (ATP-binding protein) (ntrC/D-like protein) [K15578; EC 7.3.2.4]
- MGMAQ_2044: ABC transporter periplasmic components. Substrate unknown [K15598]
- MGMAQ_2043: ABC transporter permease protein. Substrate unknown [K15599]
- MGMAQ_2042: ABC transporter, ATPase component. substrate unknown [K15600]
- modA (MGMAQ_2902): Molybdate-binding periplasmic protein [K02020]
- modB (MGMAQ_3563): Molybdenum ABC transporter permease protein [K02018]
- modB (MGMAQ_1197): Molybdenum transport system permease protein modB [K02018]
- modC (MGMAQ_3564): molybdenum ABC transporter ATP-binding protein [K02017; EC 7.3.2.5]
- MGMAQ_1198: putative Molybdenum import ATP-binding protein modC [K02017; EC 7.3.2.5]
- MGMAQ_2650: ABC-type Fe3+ transport system,extracellular solute-binding protein, family 1 [K02012]
- MGMAQ_2651: permease component of ABC transporter [K02011]
- cysA (MGMAQ_2652): Sulfate/thiosulfate import ATP-binding protein cysA [K02010; EC 7.2.2.7]
- MGMAQ_1363: Putative glycine betaine transporter subunit; periplasmic-binding component of ABC superfamily [K02002]
- proW (MGMAQ_1362): Glycine betaine transporter subunit ; membrane component of ABC superfamily [K02001]
- proV (MGMAQ_1361): Glycine betaine transporter subunit ; ATP-binding compoent of ABC superfamily [K02000; EC 7.6.2.9]
- MGMAQ_0166: ABC transporter, ATP-binding protein [K10111; EC 7.5.2.-]
- yurJ (MGMAQ_2609): Uncharacterized ABC transporter ATP-binding protein yurJ [K10112; EC 7.5.2.-]
- MGMAQ_0169: ABC transporter, periplasmic binding subunit [K10227]
- MGMAQ_0168: ABC transporter, permease protein [K10228]
- MGMAQ_0167: ABC transporter, inner membrane protein [K10229]
- MGMAQ_1503: Putative hopanoid biosynthesis-associated membrane protein HpnM [K07323]
- MGMAQ_1504: Putative hopanoid biosynthesis-associated membrane protein HpnM [K07323]
- MGMAQ_0555: putative toluene tolerance protein [K07323]
- MGMAQ_3134: conserved protein of unknown function [K02067]
- MGMAQ_1802: Putative toluene tolerance protein Ttg2C [K02067]
- MGMAQ_1803: Putative toluene tolerance protein Ttg2C (fragment) [K02067]
- MGMAQ_3136: conserved protein of unknown function(similar to ABC-type transport system protein) [K02066]
- MGMAQ_2575: conserved membrane protein of unknown function [K02066]
- MGMAQ_3135: putative ABC-type transporter, ATPase component [K02065]
- MGMAQ_2576: putative ABC-type transport ATP-binding protein [K02065]
- MGMAQ_1870: Membrane lipoprotein [K07335]
- MGMAQ_2857: putative basic membrane lipoprotein [K07335]
- MGMAQ_2598: Putative ABC transporter (substrate-binding protein) [K07335]
- MGMAQ_2599: putative ABC transporter (permease protein) [K23535]
- MGMAQ_2855: putative ABC transporter permease protein [K23535]
- MGMAQ_2600: Putative ABC transporter (permease protein) [K23536]
- MGMAQ_2856: Putative ABC transporter permease protein [K23536]
- MGMAQ_2603: putative ABC transporter (ATP-binding protein) [K23537]
- MGMAQ_2854: putative ABC transporter, ATP-binding protein [K23537]
- xylF (MGMAQ_3277): D-xylose-binding periplasmic protein [K10543]
- xylH (MGMAQ_3278): Xylose ABC transporter permease protein [K10544]
- MGMAQ_3279: ABC transporter, ATP-binding protein [K10545; EC 7.5.2.10]
- MGMAQ_2921: putative extracellular solute-binding protein, family 1 [K02040]
- MGMAQ_1483: Conserved protein of unknown function. Similar to phosphate binding protein PstS from B. subtilis [K02040]
- MGMAQ_1482: Putative phosphate ABC transporter, permease protein PstC [K02037]
- MGMAQ_1481: C-terminal is similar to phosphate transporter subunit; membrane component of ABC superfamily. N-terminal is domain of unknown function [K02038]
- pstB (MGMAQ_1480): Phosphate transporter subunit ; ATP-binding component of ABC superfamily [K02036; EC 7.3.2.1]
- aapJ (MGMAQ_2253): Amino-acid transporter subunit. Periplasmic-binding component of ABC superfamily [K09969]
- aapJ (MGMAQ_1753): Amino-acid transporter subunit ; periplasmic-binding component of ABC superfamily [K09969]
- aapJ (MGMAQ_2204): General L-amino acid-binding periplasmic protein aapJ [K09969]
- MGMAQ_3575: putative ABC-type amino acid transporter periplasmic binding protein [K23055]
- MGMAQ_3576: putative ABC-type basic amino acid transporter inner membrane subunit [K23056]
- MGMAQ_3577: putative ABC-type amino acid transporter permease protein [K23057]
- MGMAQ_3574: putative ABC-type amino acid transporter ATP-binding component [K23058; EC 7.4.2.1]
- MGMAQ_0200: Extracellular ligand-binding receptor [K01999]
- MGMAQ_2318: Conserved protein of unknown function [K01999]
- MGMAQ_3144: putative ABC-type branched-chain amino acid transport systems, periplasmic component [K01999]
- MGMAQ_1940: Putative high-affinity branched-chain amino acid transport system periplasmic-binding component LivK [K01999]
- MGMAQ_0197: branched-chain amino acid ABC transporter, permease protein [K01997]
- MGMAQ_2710: putative Inner-membrane translocator [K01997]
- MGMAQ_1942: Putative high-affinity branched-chain amino acid transport system permease protein LivH [K01997]
- MGMAQ_0196: branched-chain amino acid ABC transporter, permease protein [K01998]
- MGMAQ_1941: Putative high-affinity branched-chain amino acid transport system permease protein LivM [K01998]
- MGMAQ_2709: putative ABC-type branched-chain amino acid transport system [K01998]
- MGMAQ_0195: branched-chain amino acid ABC transporter, ATP-binding protein [K01995]
- MGMAQ_1944: Putative leucine/isoleucine/valine transporter subunit ; ATP-binding component of ABC transporter. [livG] [K01995]
- livG (MGMAQ_2708): High-affinity branched-chain amino acid transport protein (ABC superfamily, ATP-binding) [K01995]
- MGMAQ_0194: branched-chain amino acid ABC transporter, ATP-binding protein [K01996]
- livF (MGMAQ_1943): Leucine/isoleucine/valine transporter subunit ; ATP-binding component of ABC tranporter [K01996]
- livF (MGMAQ_2707): high-affinity branched-chain amino acid transport protein (ABC superfamily, ATP-binding) [K01996]
- MGMAQ_0755: Putative ABC transporter(periplasmic subunit, urea substrate-binding, UrtA [K11959]
- MGMAQ_0756: Putative ABC transporter, urea, permease protein, UrtB [K11960]
- MGMAQ_0757: Putative ABC transporter (membrane subunit), urease permease UrtC [K11961]
- MGMAQ_0758: putative ABC transporter,ATP-binding subunit [K11962]
- MGMAQ_0759: putative ABC transporter (ATP-binding subunit) [K11963]
- MGMAQ_0111: ABC transporter, periplasmic subunit [K13893]
- MGMAQ_0112: ABC transporter, membrane subunit [K13894]
- MGMAQ_0113: ABC transporter, membrane subunit [K13895]
- MGMAQ_0115: ABC transporter, ATP binding subunit [K13896]
- znuA (MGMAQ_2702): High-affinity zinc uptake system protein znuA [K09815]
- znuB (MGMAQ_2388): High-affinity zinc uptake system membrane protein znuB [K09816]
- znuC (MGMAQ_2389): Zinc import ATP-binding protein znuC; High-affinity zinc uptake system membrane protein znuB znuC [K09817; EC 7.2.2.20]
- cbiN (MGMAQ_2329): Cobalt transport protein cbiN [K02009]
- cbiM (MGMAQ_2328): Protein CbiM. Cobalamin (vitamin B12) biosynthesis CbiM [K02007]
- MGMAQ_2330: Putative Cobalt ABC transporter, inner membrane subunit CbiQ [cbiQ] [K02008]
- MGMAQ_2331: Putative cobalt transport protein ATP-binding subunit CbiO. [CbiO] [K02006]
- MGMAQ_1810: Conserved protein of unknown function. Putative biotin synthase [K03523]
- lolC (MGMAQ_2400): Lipoprotein releasing system, transmembrane protein, LolC/E family [K09808]
- lolD (MGMAQ_2401): Lipoprotein-releasing system ATP-binding protein lolD [K09810; EC 7.6.2.-]
- ccmC (MGMAQ_3535): heme exporter protein C [K02195]
- ccmB (MGMAQ_3534): heme ABC transporter (heme exporter protein B), permease protein (cytochrome c biogenesis) [K02194]
- ccmA (MGMAQ_3533): Cytochrome c biogenesis ATP-binding export protein CcmA [K02193; EC 7.6.2.5]
- MGMAQ_2550: putative permease lptF [K07091]
- MGMAQ_2551: putative permease lptG [K11720]
- lptB (MGMAQ_3303): Lipopolysaccharide export system ATP-binding protein lptB [K06861; EC 7.5.2.5]
- MGMAQ_2898: putative cell division ABC transporter FtsX [K09811]
- ftsE (MGMAQ_2897): cell division ATP-binding protein FtsE [K09812]
- MGMAQ_3055: putative ABC transporter, ATPase and permease components [K11085; EC 7.5.2.6]
- MGMAQ_3314: putative ABC transporter related protein [K11004]
- MGMAQ_1606: ABC-type transport system involved in Fe-S cluster assembly, permease and ATPase components [K24821]
- MGMAQ_0711: ABC transporter, ATP-binding protein [K12541]
- hlyB (MGMAQ_0505): ABC-type toxin translocation ATP-binding protein, hlyB family [K12541]
- MGMAQ_3405: putative ABC transporter, ATPase and permease [K12541]
- MGMAQ_0712: Toxin secretion ATP-binding protein [K12541]
- MGMAQ_1512: Putative ABC-type protease/lipase transport system, ATPase and permease components [K12541]
- MGMAQ_1290: Putative ABC-type multidrug transport system, ATPase and permease components [K12541]
- MGMAQ_0506: putative ABC transporter, ATP-binding protein [K12541]
- aprD (MGMAQ_0907): Alkaline protease secretion ATP-binding protein (aprD,prtD) [K12536]
